A KEGG organism pathway
Organism: Synechococcus elongatus PCC 7942 = FACHB-805 (Prokaryotes > Bacteria > Cyanobacteriota > Synechococcus)
Derived from the reference map by orthology, which does not show that the pathway is active here.

## Genes
- Synpcc7942_1326: transcription-repair coupling factor [K03723; EC 5.6.2.4]
- Synpcc7942_0848: Excinuclease ABC subunit A [K03701]
- Synpcc7942_0563: Excinuclease ABC subunit B [K03702]
- Synpcc7942_1945: Excinuclease ABC subunit C [K03703]
- Synpcc7942_2515: putative DNA helicase [K03657; EC 5.6.2.4]
- Synpcc7942_1518: ATP-dependent helicase PcrA [K03657; EC 5.6.2.4]
- Synpcc7942_2168: ATP-dependent DNA helicase, Rep family [K03657; EC 5.6.2.4]
- Synpcc7942_0277: DNA ligase, NAD-dependent [K01972; EC 6.5.1.2]

The pathway described above: Nucleotide excision repair - Synechococcus elongatus PCC 7942 = FACHB-805
KEGG pathway syf03420
Class: Genetic Information Processing > Replication and repair
